Redox homeostasis > thiol-based redox regulation > thioredoxin activities > Z-type thioredoxin
Chlamydomonas reinhardtii, MapMan bin assignment (PLAZA 5.0)

Identifier: 10.4.3.7
Parent bin: Redox homeostasis > thiol-based redox regulation > thioredoxin activities

Genes assigned to this bin (1):
- CHLRE_02g142800v5 (uncharacterized protein)
